Organism: Vanessa tameamea. Proteins placed by automatic annotation (unreviewed entries).

Member: tRNA carboxymethyluridine synthase (EC 2.3.1.311). Genes: LOC113392312 (A0A8B8HLV7)
  uridine(34) in tRNA + acetyl-CoA + S-adenosyl-L-methionine + H2O = 5-(carboxymethyl)uridine(34) in tRNA + 5'-deoxyadenosine + L-methionine + CoA + 2 H(+) [RHEA:61020]
Other members. Genes: Urm1 (A0A8B8HPL2), Elp6 (A0A8B8HUN0), LOC113395599 (A0A8B8HVX6), LOC113397308 (A0A8B8I317), LOC113398632 (A0A8B8IAJ5), LOC113398969 (A0A8B8IBU0), LOC113400629 (A0A8B8IG62), LOC113404735 (A0A8B8IWI3), LOC113404756 (A0A8B8IWT0)

Pathway: 5-methoxycarbonylmethyl-2-thiouridine-tRNA biosynthesis (trna modification) in Vanessa tameamea.
